Trehalose biosynthesis in Phytoactinopolyspora halotolerans

Class: Glycan biosynthesis. Proteins placed by automatic annotation (unreviewed entries).

Member: trehalose-phosphatase (EC 3.1.3.12). Genes: otsB (G1H10_01905, A0A6L9S4H0)
  alpha,alpha-trehalose 6-phosphate + H2O = alpha,alpha-trehalose + phosphate [RHEA:23420]
Other members. Genes: treZ (G1H10_15065, A0A6L9S8Z7)
